EMBL GEMs Mycobacterium intracellulare ATCC 13950: 4 hydroxyphenylacetate catabolism
Organism: Mycobacterium intracellulare ATCC 13950
7 reactions and 4 genes.
The model file names no subsystems; reactions are grouped by the subsystem or pathway that their identifiers have in BiGG, VMH, KEGG or MetaCyc, so a group may be only a fragment of its pathway.

1. 4 hydroxyphenylacetate 3 monooxygenase FADH2 (4HOXPACMOF), EC 1.14.14.9
   FADH2 + O2 + 4-Hydroxyphenylacetate -> FAD + H2O + 3-4-Dihydroxyphenylacetate  (cytosol)

2. 3 4 dihydroxyphenylacetate 2 3 dioxygenase (DHPDO), EC 1.13.11.15
   O2 + 3-4-Dihydroxyphenylacetate -> H+ + 2-Hydroxy-5-carboxymethylmuconate-Semialdehyde  (cytosol)

3. 4 carboxy 2 hydroxymuconate 6 semialdehyde dehydrogenase (CMCMSAD), EC 1.2.1.60
   H2O + NAD+ + 2-Hydroxy-5-carboxymethylmuconate-Semialdehyde -> 2 H+ + NADH + 5-Carboxymethyl-2-hydroxymuconate  (cytosol)
   Genes: OCU_RS32435 [WP_009953930_1]

4. 5 carboxymethyl 2 hydroxymuconate delta isomerase (CMHMI), EC 5.3.3.10
   5-Carboxymethyl-2-hydroxymuconate -> 5-Carboxy-2-oxohept-3-enedioate  (cytosol)

5. 5 carboxy 2 oxohept 3 enedioate decarboxylation (OPTCCL)
   H+ + 5-Carboxy-2-oxohept-3-enedioate -> CO2 + 2-Hydroxyhepta-2-4-dienedioate  (cytosol)
   Genes: OCU_RS42785 [WP_014380735_1]

6. 2hh24dd hydratase (2HH24DDH)
   H2O + 2-Hydroxyhepta-2-4-dienedioate -> 4-Hydroxy-2-ketopimelate  (cytosol)
   Genes: hpaH [WP_009953829_1]

7. 4h2kpi Lyase (4H2KPILY), EC 4.1.2.52
   4-Hydroxy-2-ketopimelate -> Pyruvate + Succinic semialdehyde  (cytosol)
   Genes: WP_044059232.1